# Multi-process regulation > G-protein-dependent signalling > heterotrimeric G-protein complex > component gamma

Organism: Physcomitrium patens
Source: MapMan bin assignment (PLAZA 5.0)

Genes assigned to this bin (2):
- LOC112276045 (guanine nucleotide-binding protein subunit gamma 2)
- LOC112288725 (guanine nucleotide-binding protein subunit gamma 2)

Identifier: 27.9.2.4
Parent bin: Multi-process regulation > G-protein-dependent signalling > heterotrimeric G-protein complex
